L-methionine biosynthesis via de novo pathway in Periweissella fabalis

Class: Amino-acid biosynthesis. Proteins placed by automatic annotation (unreviewed entries).

Sub-pathway: L-homoserine from L-aspartate
Step 1 of 3: aspartate kinase (EC 2.7.2.4). Genes: HF964_07990 (A0A7X6N4Y0)
  L-aspartate + ATP = 4-phospho-L-aspartate + ADP [RHEA:23776]
Step 2 of 3: aspartate-semialdehyde dehydrogenase (EC 1.2.1.11). Genes: asd (HF964_08035, A0A7X6S3Y6)
  L-aspartate 4-semialdehyde + phosphate + NADP(+) = 4-phospho-L-aspartate + NADPH + H(+) [RHEA:24284]

Sub-pathway: L-methionine from L-homocysteine (MetE route)
Step 1 of 1: 5-methyltetrahydropteroyltriglutamate--homocysteine S-methyltransferase (EC 2.1.1.14). Genes: metE (HF964_00320, A0A7X6MZY2)
  5-methyltetrahydropteroyltri-L-glutamate + L-homocysteine = tetrahydropteroyltri-L-glutamate + L-methionine [RHEA:21196]
